Protein biosynthesis > ribosome biogenesis > large ribosomal subunit (LSU) > LSU processome > 60S ribosomal subunit cytoplasmic maturation > maturation factor (GDP1)
Digitaria exilis, MapMan bin assignment (PLAZA 5.0)

Identifier: 17.1.2.2.3.7
Parent bin: Protein biosynthesis > ribosome biogenesis > large ribosomal subunit (LSU) > LSU processome > 60S ribosomal subunit cytoplasmic maturation

Genes assigned to this bin (2):
- Dexi9A01G0048590
- Dexi9B01G0048000
